# Aradu.C0RFP targets (part 1 of 2)

Organism: Arachis duranensis
Source: PlantRegMap
Method: promoter motif matches that lie in conserved elements or pass the FunTFBS conservation filter

Targets with a functional binding site (FunTFBS) (819):
Aradu.018MU, Aradu.03D50, Aradu.03UFM, Aradu.06G22, Aradu.070N1, Aradu.07558, Aradu.075C2, Aradu.085LG, Aradu.08UMR, Aradu.0AW6N, Aradu.0E6YI, Aradu.0FH1C, Aradu.0GN3Y, Aradu.0JH6H, Aradu.0L08N, Aradu.0L2GM, Aradu.0M5LW, Aradu.0M8MM, Aradu.0NR0Q, Aradu.0Q24B, Aradu.0YP72, Aradu.1195M, Aradu.11Q08, Aradu.137AN, Aradu.1420H,
Aradu.15WFY, Aradu.1659P, Aradu.16C3P, Aradu.194H8, Aradu.196BE, Aradu.19A28, Aradu.19EUZ, Aradu.19IZS, Aradu.1A9W4, Aradu.1CN3T, Aradu.1ED5Z, Aradu.1GZ32, Aradu.1HQ4L, Aradu.1J3FJ, Aradu.1KE2A, Aradu.1LK5M, Aradu.1M4LV, Aradu.1M9GK, Aradu.1NV6M, Aradu.1QD6E, Aradu.1QN19, Aradu.1QU0K, Aradu.1RW4Q, Aradu.1SG73, Aradu.1T3XU,
Aradu.1T529, Aradu.1TW81, Aradu.20BZ5, Aradu.2123V, Aradu.24I8J, Aradu.254QE, Aradu.25M2V, Aradu.25XYL, Aradu.2613E, Aradu.262YC, Aradu.29YG3, Aradu.2BF40, Aradu.2DT79, Aradu.2I4G0, Aradu.2PR08, Aradu.2Q2R1, Aradu.2VV41, Aradu.2XW42, Aradu.2Z92T, Aradu.30QMU, Aradu.33XZT, Aradu.34YKG, Aradu.36R2N, Aradu.383XS, Aradu.39L57,
Aradu.39VY3, Aradu.3DY88, Aradu.3E2SZ, Aradu.3FL0V, Aradu.3G6IX, Aradu.3GX35, Aradu.3L3H2, Aradu.3LP61, Aradu.3P3LL, Aradu.3Q89L, Aradu.3S2X4, Aradu.3TE64, Aradu.3W36V, Aradu.3YL1K, Aradu.3Z948, Aradu.40CL7, Aradu.40NPE, Aradu.40V65, Aradu.42SWI, Aradu.432N5, Aradu.44DR7, Aradu.47FQ1, Aradu.47I1Q, Aradu.48UVV, Aradu.49UJ4,
Aradu.4CR9A, Aradu.4D7E1, Aradu.4FK3V, Aradu.4G6QW, Aradu.4H70X, Aradu.4LU2W, Aradu.4R4G6, Aradu.4S34G, Aradu.4U54R, Aradu.4V3YY, Aradu.4Y901, Aradu.50KFD, Aradu.51M0L, Aradu.523JD, Aradu.54930, Aradu.55P0G, Aradu.561J2, Aradu.56KNJ, Aradu.5816Z, Aradu.58C5A, Aradu.58D6P, Aradu.595ZT, Aradu.59N99, Aradu.5E0HP, Aradu.5F6JJ,
Aradu.5FE95, Aradu.5FH81, Aradu.5FT1Y, Aradu.5K5I7, Aradu.5N3RK, Aradu.5S6RT, Aradu.5S7EK, Aradu.5U2F4, Aradu.5V30H, Aradu.5X3QA, Aradu.5Y9LT, Aradu.60MXL, Aradu.62WGK, Aradu.63826, Aradu.63EET, Aradu.64HDX, Aradu.64IL2, Aradu.65J7H, Aradu.65NT6, Aradu.65YWZ, Aradu.66KCD, Aradu.67AL7, Aradu.69JL5, Aradu.6A6AL, Aradu.6G002,
Aradu.6M9JS, Aradu.6NR6S, Aradu.6NU8A, Aradu.6SQ6J, Aradu.6U7NW, Aradu.6V2BQ, Aradu.6V6LL, Aradu.6W9YP, Aradu.6X0HU, Aradu.6X22V, Aradu.6Z59M, Aradu.74GD9, Aradu.766P6, Aradu.787RK, Aradu.7F8WJ, Aradu.7H2NF, Aradu.7I20U, Aradu.7K688, Aradu.7M8TY, Aradu.7N7GR, Aradu.7PG44, Aradu.7T319, Aradu.7W0UX, Aradu.7X5EV, Aradu.80AKC,
Aradu.80YU0, Aradu.82J8V, Aradu.832PH, Aradu.83ZPC, Aradu.855EU, Aradu.86J72, Aradu.870BG, Aradu.88KLW, Aradu.89N3H, Aradu.89TY1, Aradu.8A153, Aradu.8CG1C, Aradu.8D89A, Aradu.8F945, Aradu.8FY2N, Aradu.8L8L4, Aradu.8M02Z, Aradu.8PM8C, Aradu.8QB2V, Aradu.8S3C9, Aradu.8U0A6, Aradu.8YR6B, Aradu.8Z9JB, Aradu.901ZT, Aradu.91Y21,
Aradu.920JZ, Aradu.92LFJ, Aradu.93CHA, Aradu.93R3L, Aradu.94NY7, Aradu.94UHF, Aradu.94XUM, Aradu.955D0, Aradu.955QF, Aradu.95GCA, Aradu.963JZ, Aradu.97ZLB, Aradu.9CU4Z, Aradu.9CV6N, Aradu.9E084, Aradu.9FU5D, Aradu.9FX4J, Aradu.9J6N2, Aradu.9K72K, Aradu.9MQ2E, Aradu.9NE6Q, Aradu.9S26B, Aradu.9TY2N, Aradu.9VE5D, Aradu.9VQ7B,
Aradu.A0MUB, Aradu.A1S7T, Aradu.A24N1, Aradu.A3E1X, Aradu.A3JGJ, Aradu.A42TE, Aradu.A4H6F, Aradu.A4ZJM, Aradu.A9FZ7, Aradu.A9V55, Aradu.AB96U, Aradu.AE0GD, Aradu.AF0JE, Aradu.AH38W, Aradu.AJ0BB, Aradu.AJ236, Aradu.AK14P, Aradu.ALM1L, Aradu.ANN7C, Aradu.APF8X, Aradu.AT24G, Aradu.AT3ZW, Aradu.AU19B, Aradu.AU4EM, Aradu.AXB4D,
Aradu.B16XA, Aradu.B3U8E, Aradu.B3V7U, Aradu.B4GBB, Aradu.B7233, Aradu.B7F0G, Aradu.B83GZ, Aradu.B8L2Y, Aradu.B9XZH, Aradu.BGS0W, Aradu.BH13B, Aradu.BI6TR, Aradu.BJU81, Aradu.BL1AX, Aradu.BN64U, Aradu.BPZ0P, Aradu.BR9PD, Aradu.BRH71, Aradu.BS70J, Aradu.BTN1Q, Aradu.BV4I8, Aradu.BXX3J, Aradu.BY9UZ, Aradu.BZ2JW, Aradu.C05AF,
Aradu.C0B8A, Aradu.C0EWR, Aradu.C0JUH, Aradu.C0KMT, Aradu.C1VPU, Aradu.C37MP, Aradu.C3ARN, Aradu.C4M8B, Aradu.C56U2, Aradu.C5CRW, Aradu.C7B94, Aradu.C8CZA, Aradu.CCD3G, Aradu.CF9JT, Aradu.CFP9S, Aradu.CIE3S, Aradu.CIT2W, Aradu.CJ84T, Aradu.CNH45, Aradu.CPR44, Aradu.CQ0KB, Aradu.CRB2F, Aradu.CS27R, Aradu.CS6EY, Aradu.CTD68,
Aradu.CV6FA, Aradu.CX56M, Aradu.CX8YW, Aradu.CXZ9C, Aradu.CY0VA, Aradu.CY5DN, Aradu.CZ5NE, Aradu.D03W8, Aradu.D0QB6, Aradu.D1H4Y, Aradu.D1XMH, Aradu.D2H33, Aradu.D3S9M, Aradu.D47XG, Aradu.D5E95, Aradu.D6WHF, Aradu.D7090, Aradu.D7H38, Aradu.D814J, Aradu.D8A9E, Aradu.D96PA, Aradu.D9Q5D, Aradu.D9V9V, Aradu.DAC4M, Aradu.DCK7U,
Aradu.DE67Z, Aradu.DJ654, Aradu.DK9H9, Aradu.DVU64, Aradu.DYF0M, Aradu.DZ823, Aradu.E1MX8, Aradu.E1U58, Aradu.E4N51, Aradu.E5Z26, Aradu.E7FN7, Aradu.E81HF, Aradu.E87W3, Aradu.EAR0Q, Aradu.ED6QC, Aradu.ED9IS, Aradu.EDD1N, Aradu.EG26U, Aradu.EGG67, Aradu.EI6YW, Aradu.EI7Y8, Aradu.EJ00N, Aradu.ELF2R, Aradu.ELH9M, Aradu.EN7Z6,
Aradu.EP3G0, Aradu.EQ5UK, Aradu.EQE9W, Aradu.EU3KX, Aradu.EV0S1, Aradu.EX5H6, Aradu.F19Z7, Aradu.F1ETU, Aradu.F1K6X, Aradu.F1MD3, Aradu.F3HDA, Aradu.F54T9, Aradu.FB2F2, Aradu.FC7NZ, Aradu.FF8NM, Aradu.FH1T2, Aradu.FHH2L, Aradu.FHV5X, Aradu.FI298, Aradu.FM5GB, Aradu.FU9VU, Aradu.FV17L, Aradu.FYP9T, Aradu.FZ1B7, Aradu.FZ3I8,
Aradu.FZ70I, Aradu.G0CUS, Aradu.G1Z6G, Aradu.G21TT, Aradu.G3S98, Aradu.G4CPD, Aradu.G696X, Aradu.G6N6R, Aradu.G6ZJP, Aradu.G7JTV, Aradu.G7RL1, Aradu.G8IB0, Aradu.G97XD, Aradu.GCV2U, Aradu.GD4WK, Aradu.GDS19, Aradu.GE4T4, Aradu.GF1M7, Aradu.GGH8Z, Aradu.GH35A, Aradu.GH8FF, Aradu.GI30Y, Aradu.GNT8N, Aradu.GQ6FK, Aradu.GS1TU,
Aradu.GT6LC, Aradu.GUU2R, Aradu.GX867, Aradu.GZ0QR, Aradu.H0GT9, Aradu.H0HJA, Aradu.H1X77, Aradu.H2PMG, Aradu.H3VY5, Aradu.H49WY, Aradu.H4IQD, Aradu.H4UP6, Aradu.H7DF4, Aradu.H92J1, Aradu.H976G, Aradu.H9EKZ, Aradu.H9SS9, Aradu.HA9JS, Aradu.HCK46, Aradu.HCK7Q, Aradu.HD87I, Aradu.HGT1N, Aradu.HH6D7, Aradu.HK7TJ, Aradu.HMU6L,
Aradu.HN2EG, Aradu.HN39D, Aradu.HRF9E, Aradu.HS2H7, Aradu.I02J8, Aradu.I0VP0, Aradu.I1CLH, Aradu.I3I8S, Aradu.I3YXT, Aradu.I41TH, Aradu.I4JGT, Aradu.I4SX6, Aradu.I4VKL, Aradu.I53GD, Aradu.I625R, Aradu.I6399, Aradu.I83LC, Aradu.I9F9G, Aradu.I9VXB, Aradu.IE9A6, Aradu.IFD9E, Aradu.IQ5U2, Aradu.IU9FM, Aradu.IXF4G, Aradu.J0B72,
Aradu.J2YIY, Aradu.J4CTC, Aradu.J4QHS, Aradu.J4TMA, Aradu.J5ANP, Aradu.J5WE7, Aradu.J77I5, Aradu.JD14W, Aradu.JEC4J, Aradu.JG0ME, Aradu.JH5R4, Aradu.JI3DJ, Aradu.JJ88W, Aradu.JM9X6, Aradu.JP5P4, Aradu.JP87C, Aradu.JRR3K, Aradu.JT5HU, Aradu.JT88E, Aradu.JU4DR, Aradu.JU93B, Aradu.JZ5YG, Aradu.K2GBA, Aradu.K5D8C, Aradu.K6UHT,
Aradu.K7QWY, Aradu.K89IC, Aradu.KA3UP, Aradu.KAB2Z, Aradu.KB85J, Aradu.KIZ8T, Aradu.KN298, Aradu.KNR1W, Aradu.KP7PE, Aradu.KRX9K, Aradu.KSI0H, Aradu.L1QNF, Aradu.L1RYW, Aradu.L4JLT, Aradu.L4PGU, Aradu.L5E4B, Aradu.L5KMF, Aradu.L5XNZ, Aradu.L6VRR, Aradu.L9DM3, Aradu.LA1WX, Aradu.LA8GD, Aradu.LB3JW, Aradu.LBL6B, Aradu.LCP0L,
Aradu.LGR6H, Aradu.LIT98, Aradu.LK17B, Aradu.LNE7D, Aradu.LP5PC, Aradu.LQD9I, Aradu.LXL1K, Aradu.M00HW, Aradu.M1KTG, Aradu.M2EU8, Aradu.M33V1, Aradu.M6UEV, Aradu.M7RVI, Aradu.M8IZW, Aradu.M8SRT, Aradu.M96PR, Aradu.M9FDP, Aradu.MH05A, Aradu.MLK76, Aradu.MN8BI, Aradu.MR1KR, Aradu.MS621, Aradu.MU261, Aradu.MVW70, Aradu.MY047,
Aradu.MY712, Aradu.N1YRP, Aradu.N21E2, Aradu.N3E1R, Aradu.N3H9G, Aradu.N3Z2D, Aradu.N42W4, Aradu.N48P2, Aradu.N4IXL, Aradu.N610V, Aradu.N6KSU, Aradu.N7PTR, Aradu.N8MH9, Aradu.NA62L, Aradu.NF4A3, Aradu.NFF5M, Aradu.NQY7S, Aradu.NS10G, Aradu.NSW78, Aradu.NT9CV, Aradu.NY0ZP, Aradu.NY77B, Aradu.P0D9D, Aradu.P1X4Y, Aradu.P1ZPQ,
Aradu.P28BU, Aradu.P3XDF, Aradu.P4R4T, Aradu.P4UQH, Aradu.P6639, Aradu.P7H9H, Aradu.PBR53, Aradu.PC97C, Aradu.PES60, Aradu.PFN0Q, Aradu.PG4C6, Aradu.PI6VR, Aradu.PSJ98, Aradu.PU0NZ, Aradu.PWY6M, Aradu.PZ509, Aradu.Q0IL1, Aradu.Q1STM, Aradu.Q350M, Aradu.Q4HY1, Aradu.Q4ZMZ, Aradu.Q57RH, Aradu.Q60U2, Aradu.Q70DU, Aradu.Q9LEZ,
Aradu.QB3XY, Aradu.QC283, Aradu.QKN8V, Aradu.QS9PE, Aradu.QSE2Y, Aradu.QT3H3, Aradu.QUS69, Aradu.QV5DJ, Aradu.QVN0R, Aradu.QX5DL, Aradu.QX8KD, Aradu.QZE8F, Aradu.R0AGT, Aradu.R0BLH, Aradu.R1DHB, Aradu.R3US5, Aradu.R6KHS, Aradu.R70ZF, Aradu.R7YY4, Aradu.R83G6, Aradu.R8CQU, Aradu.R8LP2, Aradu.R8WWM, Aradu.R93S8, Aradu.RA028,
Aradu.RBT52, Aradu.RFQ9Z, Aradu.RI4W0, Aradu.RIL48, Aradu.RJ9LK, Aradu.RL2B3, Aradu.RS5KC, Aradu.RS99Q, Aradu.RUV4B, Aradu.RZ9Z0, Aradu.RZL74, Aradu.RZL7M, Aradu.S0JY2, Aradu.S0K8G, Aradu.S1IG7, Aradu.S2UYW, Aradu.S3YJN, Aradu.S591F, Aradu.S5EAJ, Aradu.S6EUF, Aradu.S6THN, Aradu.S821T, Aradu.S8SSM, Aradu.SB7MQ, Aradu.SD4RL,
Aradu.SDD9E, Aradu.SJ6MI, Aradu.SL2QQ, Aradu.SS4HP, Aradu.SSN7P, Aradu.ST3KE, Aradu.STQ8Y, Aradu.SU56D, Aradu.T0P0N, Aradu.T0SVM, Aradu.T2X2K, Aradu.T37LZ, Aradu.T3K2L, Aradu.T4ZK9, Aradu.T7WLR, Aradu.T82BG, Aradu.T8J76, Aradu.T8QK7, Aradu.T8X2H, Aradu.T9US5, Aradu.TBR6D, Aradu.TEW52, Aradu.TGA11, Aradu.TH5IF, Aradu.TH6UR,
Aradu.THY55, Aradu.TM4AV, Aradu.TQ9JU, Aradu.TTS0W, Aradu.TWT9P, Aradu.TX1LV, Aradu.U1Q22, Aradu.U1QIQ, Aradu.U4S49, Aradu.U6HMB, Aradu.UA9D8, Aradu.UCP5H, Aradu.UDE9J, Aradu.UF0BI, Aradu.UHV3M, Aradu.UI9VM, Aradu.UKT13, Aradu.UL0U6, Aradu.UM37Y, Aradu.URN8W, Aradu.US90Q, Aradu.UX9CD, Aradu.UXN6T, Aradu.UYZ93, Aradu.V06UJ,
Aradu.V0MLS, Aradu.V14HZ, Aradu.V1SFU, Aradu.V2N0E, Aradu.V2WS8, Aradu.V39AV, Aradu.V3F8H, Aradu.V3I9N, Aradu.V3RPS, Aradu.V4R6L, Aradu.V6TSU, Aradu.V7NZU, Aradu.V86UT, Aradu.V8J7V, Aradu.V8Y8F, Aradu.V9V3G, Aradu.VBF9Q, Aradu.VBT9Y, Aradu.VD5IM, Aradu.VD77L, Aradu.VEE9W, Aradu.VG83V, Aradu.VHP9G, Aradu.VL23N, Aradu.VP08J,
Aradu.VPC5P, Aradu.VPR7N, Aradu.VR9TY, Aradu.VS4QJ, Aradu.VS6K4, Aradu.VVK9N, Aradu.VW2TY, Aradu.VW8XJ, Aradu.VZ1DU, Aradu.VZ497, Aradu.W0IFK, Aradu.W0J8G, Aradu.W1WJF, Aradu.W2R6P, Aradu.W33LT, Aradu.W5WIK, Aradu.W6JZF, Aradu.W8KG1, Aradu.W8ULV, Aradu.W96YS, Aradu.W9DC5, Aradu.W9Q7M, Aradu.WA7AN, Aradu.WBF19, Aradu.WDC4U,
Aradu.WHY8S, Aradu.WI8VM, Aradu.WIC61, Aradu.WIL61, Aradu.WJZ76, Aradu.WL7ND, Aradu.WLB92, Aradu.WND3Q, Aradu.WS4QW, Aradu.WS766, Aradu.WSB0H, Aradu.WWU9B, Aradu.WZ0Y8, Aradu.X07AI, Aradu.X1RIB, Aradu.X1W4U, Aradu.X2DEV, Aradu.X30I1, Aradu.X44I3, Aradu.X4JYD, Aradu.X6AKD, Aradu.X8SXD, Aradu.X8UVW, Aradu.X96SI, Aradu.XBQ2A,
Aradu.XD88P, Aradu.XDM1U, Aradu.XE5HD, Aradu.XF675, Aradu.XG8K4, Aradu.XHG9S, Aradu.XHT7Q, Aradu.XJ2K8, Aradu.XJ3JE, Aradu.XM71C, Aradu.XN81L, Aradu.XQ725, Aradu.XR3QS, Aradu.XRH18, Aradu.XU9GE, Aradu.XV49R, Aradu.XZ1FD, Aradu.Y1DM8, Aradu.Y1Z8I, Aradu.Y3257, Aradu.Y3HMA, Aradu.Y3I8Z, Aradu.Y4SI2, Aradu.Y6IX7, Aradu.Y7IQR,
Aradu.Y9MVK, Aradu.YC23B, Aradu.YFR7W, Aradu.YHT13, Aradu.YIQ80, Aradu.YJ28C, Aradu.YMP6T, Aradu.YP8K9, Aradu.YQ4IR, Aradu.YQ4PR, Aradu.YRC6D, Aradu.YT0E9, Aradu.YW1IX, Aradu.Z0A4S, Aradu.Z0PKA, Aradu.Z4M7S, Aradu.Z4NMT, Aradu.Z63IU, Aradu.Z6NV1, Aradu.Z6X3K, Aradu.Z9WRN, Aradu.ZBA73, Aradu.ZFG9D, Aradu.ZG9B2, Aradu.ZI4A6,
Aradu.ZK133, Aradu.ZK8VV, Aradu.ZM0JI, Aradu.ZM6PA, Aradu.ZN5WY, Aradu.ZNA9V, Aradu.ZP5B6, Aradu.ZQ3DK, Aradu.ZQS8V, Aradu.ZS6PI, Aradu.ZSF7K, Aradu.ZT2TE, Aradu.ZT8PK, Aradu.ZTP4W, Aradu.ZV73M, Aradu.ZXE5G, Aradu.ZXR62, Aradu.ZY1BM, Aradu.ZY4BL

Targets with a motif in a conserved element (2382):
Aradu.001N3, Aradu.00CIP, Aradu.00Z8E, Aradu.010SR, Aradu.01B4C, Aradu.01UKP, Aradu.0252U, Aradu.027FB, Aradu.02CQ3, Aradu.02HPB, Aradu.02VEY, Aradu.02XNW, Aradu.03GSH, Aradu.03NM5, Aradu.03X06, Aradu.04L8A, Aradu.04U7A, Aradu.058CJ, Aradu.05H52, Aradu.05MVI, Aradu.065GY, Aradu.069GY, Aradu.06JB2, Aradu.073JP, Aradu.07774,
Aradu.08MEK, Aradu.0924G, Aradu.096TH, Aradu.097K8, Aradu.09QQW, Aradu.0A72C, Aradu.0AD0I, Aradu.0AD2C, Aradu.0B4KA, Aradu.0BA0A, Aradu.0C9TU, Aradu.0D5TR, Aradu.0D7Q2, Aradu.0DL1W, Aradu.0ES15, Aradu.0F2PN, Aradu.0GK1P, Aradu.0GZ0B, Aradu.0H7N0, Aradu.0HX8D, Aradu.0I018, Aradu.0J8PV, Aradu.0JY98, Aradu.0K58L, Aradu.0K64L,
Aradu.0K6UD, Aradu.0KB9D, Aradu.0KI7V, Aradu.0KU3F, Aradu.0L20U, Aradu.0L6XH, Aradu.0L9GE, Aradu.0LC5Q, Aradu.0MI01, Aradu.0MP9W, Aradu.0NW67, Aradu.0P6EN, Aradu.0PI99, Aradu.0Q088, Aradu.0Q6Y1, Aradu.0QJ0H, Aradu.0RW41, Aradu.0SU0K, Aradu.0SV2V, Aradu.0U7B0, Aradu.0U9QL, Aradu.0UT8M, Aradu.0X9ZX, Aradu.0Z5TM, Aradu.0Z8XN,
Aradu.1011L, Aradu.10WDS, Aradu.110AG, Aradu.11KMG, Aradu.11V2F, Aradu.1235N, Aradu.125DB, Aradu.12CJQ, Aradu.12EER, Aradu.131HS, Aradu.13C05, Aradu.13H1D, Aradu.13SFN, Aradu.142WQ, Aradu.144BI, Aradu.14ANW, Aradu.14X1M, Aradu.15BWA, Aradu.15E0U, Aradu.15MGK, Aradu.16UB8, Aradu.171F6, Aradu.178XP, Aradu.17DUP, Aradu.17W6W,
Aradu.17WGB, Aradu.182MN, Aradu.18BJC, Aradu.18NNY, Aradu.1903I, Aradu.1935X, Aradu.1972D, Aradu.19SA2, Aradu.1A2PM, Aradu.1A39F, Aradu.1A4KM, Aradu.1A8QK, Aradu.1AC2T, Aradu.1AI9C, Aradu.1AJ4F, Aradu.1BJ1T, Aradu.1BK65, Aradu.1C9UI, Aradu.1D01N, Aradu.1DD8W, Aradu.1DV6R, Aradu.1E9H5, Aradu.1EH7R, Aradu.1F75T, Aradu.1FD3D,
Aradu.1H2HC, Aradu.1IL0U, Aradu.1IM7V, Aradu.1J25G, Aradu.1J279, Aradu.1J8DV, Aradu.1K4IQ, Aradu.1KH61, Aradu.1N9W3, Aradu.1P5GD, Aradu.1QV2U, Aradu.1RA4U, Aradu.1S2RL, Aradu.1S5EP, Aradu.1ST4W, Aradu.1TB02, Aradu.1TH42, Aradu.1TW84, Aradu.1V1I5, Aradu.1V1M2, Aradu.1X6W7, Aradu.1Y9TE, Aradu.1YP1S, Aradu.1Z587, Aradu.1ZR6L,
Aradu.2079L, Aradu.208PX, Aradu.20H38, Aradu.212BA, Aradu.21CNU, Aradu.21Q9F, Aradu.228F5, Aradu.22DGA, Aradu.234X6, Aradu.238PM, Aradu.23ZME, Aradu.24F6S, Aradu.24LYY, Aradu.250G2, Aradu.2597P, Aradu.25FFG, Aradu.25X3Z, Aradu.263CM, Aradu.26JTU, Aradu.26MHM, Aradu.26PK0, Aradu.26X49, Aradu.271A7, Aradu.27DYI, Aradu.27LFN,
Aradu.27T3V, Aradu.286YF, Aradu.289R9, Aradu.28ASR, Aradu.28NZ6, Aradu.296X5, Aradu.298KW, Aradu.2A19B, Aradu.2A19H, Aradu.2A24V, Aradu.2A606, Aradu.2E34B, Aradu.2E38F, Aradu.2F17T, Aradu.2F2F8, Aradu.2F2TZ, Aradu.2F8DW, Aradu.2GH2J, Aradu.2GW9A, Aradu.2H7DH, Aradu.2H84W, Aradu.2HD04, Aradu.2IG4B, Aradu.2II5H, Aradu.2J2GA,
Aradu.2J3VX, Aradu.2J678, Aradu.2JS93, Aradu.2L1YZ, Aradu.2L8H9, Aradu.2LE9C, Aradu.2M0W2, Aradu.2NE99, Aradu.2NY77, Aradu.2Q1R6, Aradu.2Q6VD, Aradu.2Q8HZ, Aradu.2QP6S, Aradu.2R68R, Aradu.2RC64, Aradu.2SV9K, Aradu.2TC73, Aradu.2V49U, Aradu.2V69M, Aradu.2X0ZQ, Aradu.2Z4VA, Aradu.2ZT9L, Aradu.30FAV, Aradu.30PYG, Aradu.30S8W,
Aradu.316F6, Aradu.31ZLJ, Aradu.31ZZF, Aradu.32FVG, Aradu.32V7X, Aradu.32ZUX, Aradu.339QG, Aradu.33LQY, Aradu.349TN, Aradu.35B90, Aradu.35HVS, Aradu.35NHM, Aradu.35Z4P, Aradu.366M2, Aradu.36930, Aradu.374RQ, Aradu.37JVZ, Aradu.37Y9L, Aradu.38P9P, Aradu.38UQY, Aradu.395PZ, Aradu.397HA, Aradu.39D76, Aradu.3A2M2, Aradu.3AT2D,
Aradu.3BH50, Aradu.3C7HF, Aradu.3CA58, Aradu.3D1M6, Aradu.3D1YR, Aradu.3EX3F, Aradu.3H48I, Aradu.3J46P, Aradu.3K3P7, Aradu.3L6PE, Aradu.3MI4M, Aradu.3P75R, Aradu.3P7UY, Aradu.3QC1F, Aradu.3R43N, Aradu.3S0EJ, Aradu.3S1CN, Aradu.3S8BR, Aradu.3SD99, Aradu.3SL42, Aradu.3TN8D, Aradu.3UN20, Aradu.3V6IR, Aradu.3VD4A, Aradu.3VR2T,
Aradu.3X0HY, Aradu.3X34T, Aradu.3X3DN, Aradu.3XI0L, Aradu.3Y76Q, Aradu.3Y8Y2, Aradu.3ZC2Z, Aradu.401JR, Aradu.404AP, Aradu.40FJC, Aradu.40HH4, Aradu.40NJ2, Aradu.40X56, Aradu.413T7, Aradu.418KR, Aradu.4238X, Aradu.42FL5, Aradu.42MPW, Aradu.43K0P, Aradu.449JF, Aradu.44GS0, Aradu.44Q0Q, Aradu.44QR7, Aradu.44Z6R, Aradu.45B71,
Aradu.461JS, Aradu.46ERH, Aradu.46JT4, Aradu.46TFL, Aradu.46UHL, Aradu.46VDC, Aradu.476YP, Aradu.47D44, Aradu.47HWK, Aradu.47JD2, Aradu.47VKV, Aradu.483BQ, Aradu.483P6, Aradu.48LC5, Aradu.48MTL, Aradu.496HJ, Aradu.49BX2, Aradu.49W53, Aradu.4A5E8, Aradu.4A8A2, Aradu.4A8AD, Aradu.4B23U, Aradu.4C92A, Aradu.4DR8L, Aradu.4EB0K,
Aradu.4EN4C, Aradu.4FC8R, Aradu.4FW3L, Aradu.4HQ1D, Aradu.4HV8T, Aradu.4I166, Aradu.4I7WA, Aradu.4IB0T, Aradu.4K13K, Aradu.4K83G, Aradu.4KE1C, Aradu.4KG1M, Aradu.4LC6I, Aradu.4LR6B, Aradu.4M8RF, Aradu.4PC58, Aradu.4PJ68, Aradu.4QA0X, Aradu.4R4B2, Aradu.4R4QZ, Aradu.4R55W, Aradu.4S6IS, Aradu.4S6WR, Aradu.4S94M, Aradu.4SZ8U,
Aradu.4T0IX, Aradu.4T6T6, Aradu.4W8ZP, Aradu.4X46H, Aradu.4XH5K, Aradu.4Y1KN, Aradu.500JY, Aradu.50DIN, Aradu.50EM8, Aradu.51XIA, Aradu.529WM, Aradu.52FJE, Aradu.537E6, Aradu.54J14, Aradu.55IX8, Aradu.55JXA, Aradu.565PC, Aradu.56AVW, Aradu.56J5B, Aradu.56TDL, Aradu.573UI, Aradu.57IAM, Aradu.5807D, Aradu.589ZQ, Aradu.596XX,
Aradu.59FKR, Aradu.59NQ7, Aradu.5A4RC, Aradu.5B2K1, Aradu.5C5D4, Aradu.5C5XG, Aradu.5D42D, Aradu.5D5JN, Aradu.5DL1E, Aradu.5DY0E, Aradu.5E1NU, Aradu.5F5TI, Aradu.5FE4Y, Aradu.5G7H7, Aradu.5GG8Q, Aradu.5H311, Aradu.5HP19, Aradu.5I03J, Aradu.5I35R, Aradu.5KB1N, Aradu.5LE8X, Aradu.5M73P, Aradu.5M9FS, Aradu.5MH0W, Aradu.5N0BY,
Aradu.5QP1W, Aradu.5RD5S, Aradu.5RG0K, Aradu.5TU8P, Aradu.5W0HK, Aradu.5W566, Aradu.5W98N, Aradu.5Y3NY, Aradu.5Z1UV, Aradu.5Z56U, Aradu.60IGT, Aradu.60TXP, Aradu.60UK7, Aradu.60XH7, Aradu.61FJ2, Aradu.61HZW, Aradu.61JFB, Aradu.61W2G, Aradu.62A1D, Aradu.62CRW, Aradu.62ILE, Aradu.638NR, Aradu.63ZUN, Aradu.640E1, Aradu.64FTH,
Aradu.65H3Y, Aradu.65JMT, Aradu.65NZB, Aradu.65QW9, Aradu.65Y8V, Aradu.65ZNS, Aradu.66MNC, Aradu.66UC2, Aradu.67R3Z, Aradu.67UPX, Aradu.67WZP, Aradu.687AB, Aradu.68AHZ, Aradu.69509, Aradu.69H8E, Aradu.69JAE, Aradu.69MJ9, Aradu.69PE5, Aradu.6A34H, Aradu.6A4C5, Aradu.6A7BZ, Aradu.6AJ68, Aradu.6CW61, Aradu.6E4TG, Aradu.6E81Q,
Aradu.6F1MK, Aradu.6FX3T, Aradu.6G5L6, Aradu.6G88G, Aradu.6H2SR, Aradu.6H5JS, Aradu.6I1RF, Aradu.6IH9U, Aradu.6IJ6N, Aradu.6JP4A, Aradu.6JU5H, Aradu.6KM94, Aradu.6L1EK, Aradu.6L1EN, Aradu.6L1TM, Aradu.6MH23, Aradu.6MR1Y, Aradu.6N96V, Aradu.6P7JB, Aradu.6PG6R, Aradu.6PZ0R, Aradu.6SN81, Aradu.6T7PL, Aradu.6U3D0, Aradu.6U3S2,
Aradu.6V4TL, Aradu.6X543, Aradu.6ZC1D, Aradu.6ZR5R, Aradu.70WHV, Aradu.716Q8, Aradu.71B33, Aradu.71H9Q, Aradu.71RRV, Aradu.724L3, Aradu.72K0W, Aradu.72K9J, Aradu.72KXP, Aradu.72VHJ, Aradu.72VL6, Aradu.73Z43, Aradu.7462V, Aradu.747H9, Aradu.74DEV, Aradu.74X9S, Aradu.75PY6, Aradu.75Z8Y, Aradu.76D8L, Aradu.77I9K, Aradu.78B2S,
Aradu.78G5E, Aradu.78I1X, Aradu.78JKA, Aradu.7908M, Aradu.7950J, Aradu.79H33, Aradu.7A3K7, Aradu.7AN5E, Aradu.7AR36, Aradu.7AZ8Z, Aradu.7B5LR, Aradu.7C3KS, Aradu.7C3YV, Aradu.7C6M7, Aradu.7C9V0, Aradu.7D9HL, Aradu.7DW5H, Aradu.7DW66, Aradu.7E3FL, Aradu.7F7LP, Aradu.7FC0G, Aradu.7FH1C, Aradu.7GN6Y, Aradu.7H3N3, Aradu.7H3UM,
Aradu.7HD47, Aradu.7I106, Aradu.7I7Y0, Aradu.7J9TI, Aradu.7JY58, Aradu.7KC0A, Aradu.7KK7S, Aradu.7KS6X, Aradu.7M5RR, Aradu.7N75D, Aradu.7NI41, Aradu.7NY4Q, Aradu.7P5YA, Aradu.7Q1FC, Aradu.7R7P7, Aradu.7S3KY, Aradu.7TI6W, Aradu.7UE4L, Aradu.7V00N, Aradu.7V6T8, Aradu.7VN3M, Aradu.7WD2P, Aradu.7X679, Aradu.8005S, Aradu.80EN4,
Aradu.81DGS, Aradu.81HAH, Aradu.81LQN, Aradu.81SR8, Aradu.82P95, Aradu.82TY3, Aradu.82WL8, Aradu.83ZEU, Aradu.84DGJ, Aradu.84FPB, Aradu.84VG0, Aradu.859SE, Aradu.85BTF, Aradu.85E8I, Aradu.85FQ7, Aradu.85INT, Aradu.862GA, Aradu.8669P, Aradu.86DUH, Aradu.86IQQ, Aradu.86KEU, Aradu.86KS5, Aradu.87RE2, Aradu.87SDL, Aradu.88AVX,
Aradu.88CDZ, Aradu.88GAJ, Aradu.88Z5A, Aradu.88ZWP, Aradu.89NJH, Aradu.89XKV, Aradu.8B2M9, Aradu.8BA60, Aradu.8C561, Aradu.8C5P3, Aradu.8C9N3, Aradu.8CP6L, Aradu.8D1HB, Aradu.8D6KF, Aradu.8DF16, Aradu.8E8GF, Aradu.8EQ04, Aradu.8G93R, Aradu.8H5H1, Aradu.8I4EW, Aradu.8ID72, Aradu.8IK9I, Aradu.8J509, Aradu.8JT9Q, Aradu.8LS6S,
Aradu.8ML5D, Aradu.8Q40H, Aradu.8QG2W, Aradu.8QL8W, Aradu.8R77K, Aradu.8S4TL, Aradu.8UL0Z, Aradu.8VI8X, Aradu.8VS8G, Aradu.8X6B9, Aradu.8X6NF, Aradu.8XK1K, Aradu.8Y22U, Aradu.8Y6WE, Aradu.90TRP, Aradu.90WZG, Aradu.911BS, Aradu.919KD, Aradu.91QLQ, Aradu.92CPX, Aradu.92V04, Aradu.9332B, Aradu.938CR, Aradu.938TW, Aradu.93ENE,
Aradu.93Y1F, Aradu.9484S, Aradu.94J1A, Aradu.95XQH, Aradu.95YEZ, Aradu.95YUK, Aradu.97NYQ, Aradu.985WR, Aradu.98HXZ, Aradu.98SCD, Aradu.999EQ, Aradu.99LWL, Aradu.99RIP, Aradu.9A868, Aradu.9AB3B, Aradu.9AC3D, Aradu.9AT7R, Aradu.9AT8P, Aradu.9B1PD, Aradu.9BE66, Aradu.9BN65, Aradu.9CA80, Aradu.9CP6U, Aradu.9DD9N, Aradu.9DS5H,
Aradu.9E85R, Aradu.9G22P, Aradu.9GG9E, Aradu.9HV6U, Aradu.9I07T, Aradu.9I4XH, Aradu.9IJ7D, Aradu.9J7QT, Aradu.9K33U, Aradu.9K5PT, Aradu.9K9AQ, Aradu.9KC1H, Aradu.9L5KT, Aradu.9L879, Aradu.9LG00, Aradu.9M132, Aradu.9M8WB, Aradu.9NK8I, Aradu.9NP68, Aradu.9P432, Aradu.9P603, Aradu.9Q1AJ, Aradu.9Q8NZ, Aradu.9S9RY, Aradu.9SB6V,
Aradu.9SL2J, Aradu.9SL8H, Aradu.9TG4T, Aradu.9V6NM, Aradu.9Z7XR, Aradu.9Z8LC, Aradu.A050J, Aradu.A1MN7, Aradu.A205B, Aradu.A21D7, Aradu.A21MP, Aradu.A32RI, Aradu.A38LS, Aradu.A49KD, Aradu.A4B5R, Aradu.A5WXX, Aradu.A613Z, Aradu.A68GU, Aradu.A6BTS, Aradu.A723B, Aradu.A797S, Aradu.A7GFW, Aradu.A7LBJ, Aradu.A7RL9, Aradu.A8HY7,
Aradu.A8MFY, Aradu.A8XQL, Aradu.A96NA, Aradu.AAH6J, Aradu.AB19U, Aradu.AB7NH, Aradu.ADD35, Aradu.AE8VT, Aradu.AF322, Aradu.AG769, Aradu.AHX86, Aradu.AJZ98, Aradu.AKR4I, Aradu.AL22X, Aradu.AL6NG, Aradu.AL954, Aradu.AM9MC, Aradu.ANJ8N, Aradu.AP9TH, Aradu.AQC23, Aradu.AQT4I, Aradu.AR3HB, Aradu.AR6IT, Aradu.AR7XM, Aradu.AR9AM,
Aradu.AS2MG, Aradu.ASG4G, Aradu.AT44H, Aradu.AU4WK, Aradu.AW33W, Aradu.AX7EV, Aradu.AY7EP, Aradu.AYN79, Aradu.AZ4X5, Aradu.AZ654, Aradu.AZX4N, Aradu.B05MX, Aradu.B0A4N, Aradu.B0N2H, Aradu.B1BA2, Aradu.B1CQK, Aradu.B33TG, Aradu.B3611, Aradu.B3D9E, Aradu.B3V4D, Aradu.B3VS2, Aradu.B45K6, Aradu.B48EE, Aradu.B4CLV, Aradu.B4UNP,
Aradu.B4VGZ, Aradu.B4XGA, Aradu.B4YLF, Aradu.B4Z82, Aradu.B58RP, Aradu.B5DUD, Aradu.B5GNC, Aradu.B5T68, Aradu.B5XXI, Aradu.B6367, Aradu.B6CAR, Aradu.B6TUW, Aradu.B74FK, Aradu.B7BPA, Aradu.B7GNG, Aradu.B7H15, Aradu.B811D, Aradu.B876B, Aradu.B8ABT, Aradu.B8F0I, Aradu.B8WD8, Aradu.B98C6, Aradu.B9V6Z, Aradu.BB42B, Aradu.BB4JP,
Aradu.BC6IG, Aradu.BD60N, Aradu.BDU45, Aradu.BDU48, Aradu.BE2IC, Aradu.BE6XZ, Aradu.BFS6F, Aradu.BGD6L, Aradu.BH39W, Aradu.BI4HI, Aradu.BIE6D, Aradu.BJ55N, Aradu.BM2UV, Aradu.BM3I9, Aradu.BN8ZR, Aradu.BNJ62, Aradu.BQ2JR, Aradu.BQ4IU, Aradu.BQ75L, Aradu.BRN6K, Aradu.BT7U0, Aradu.BV95P, Aradu.BW225, Aradu.BW310, Aradu.BX3KE
